Organism: Rattus norvegicus (translated from human by orthology)

Regulation collected from pathway and interaction resources:
1. Myc (Myc proto-oncogene protein) activates [this gene product] [SPIKE; PMID 17093053]
2. A0A0G2JSI8 regulates transcription of [this gene product] [HTRIdb; PMID 20610535]

Target: A0A0G2K8L9
Identifier: A0A0G2K8L9